# Vesicle trafficking > post-Golgi trafficking > vesicle tethering > GARP/EARP complexes > component VPS53/HIT1

Organism: Amborella trichopoda
Source: MapMan bin assignment (PLAZA 5.0)

Genes assigned to this bin (1):
- ATR1098G037

Identifier: 22.3.4.8.3
Parent bin: Vesicle trafficking > post-Golgi trafficking > vesicle tethering > GARP/EARP complexes
